# ROCK2
Organism: Homo sapiens
Evidence: text mining, prediction, high-throughput screens or automatic expansion of pathway diagrams; not curated as such by hand
Identifier: O75116
Protein name: Rho-associated protein kinase 2

Text-mined or predicted regulation:
1. CSNK1E (Casein kinase I isoform epsilon) acts on ROCK2 [NetworKIN; PMID 17570479]
2. EGF (Pro-epidermal growth factor) acts on ROCK2 [BEL-Large-Corpus; PMID 17081983]
3. HOXD10 (Homeobox protein Hox-D10) induces transcription of ROCK2 [ExTRI; PMID 20843787]
4. Transcription factors without a cited paper, each regulates transcription of ROCK2: ARID2, ARID3A, BMAL1, CEBPB, ETV1, FOSL1, FOXK2, HMBOX1, MYBL2, NR1H2, PPARG, SOX10, TGIF2, ZEB2, ZNF584, ZNF644 [ReMap, DoRothEA confidence D]; CEBPA [PAZAR, ReMap, DoRothEA confidence B]; CEBPG [ARACNe-GTEx, ReMap, DoRothEA confidence C]; CTCF, E2F1, EGR1, FOS, GATA2, HNF4A, MITF, SPI1, STAT1, TFAP2C, ZNF263 [PAZAR, DoRothEA confidence D]; EP300, FOXA2, JUND, TCF4 [ENCODE-proximal]; ETS1 [ARACNe-GTEx, PAZAR, DoRothEA confidence D]; FOXA1 [ENCODE-proximal, PAZAR, DoRothEA confidence D]; JUNB [HOCOMOCO, ReMap, DoRothEA confidence C]
5. Phosphorylation at Thr967 by RHOA [NCI-PID; PMID 17446864]; PLK1 [NCI-PID; PMID 17446864]
6. Phosphorylation at Ser1099 by RHOA [NCI-PID; PMID 17446864]; PLK1 [NCI-PID; PMID 17446864]
7. Phosphorylation at Ser1132 by RHOA [NCI-PID; PMID 17446864]; PLK1 [NCI-PID; PMID 17446864]
8. Phosphorylation at Ser1134 by RHOA [NCI-PID; PMID 17446864]; PLK1 [NCI-PID; PMID 17446864]; CSNK1E [KEA; PMID 17570479]
9. Phosphorylation at Ser1362 by EGF [BEL-Large-Corpus; PMID 17081983]